FoF1-type ATP synthase in Mycobacterium tuberculosis H37Rv

Genome GCF_000195955.2 (Actinomycetota); 8 of 12 orthologous groups present.

- AtpA, FoF1-type ATP synthase, alpha subunit (COG0056; EC 7.1.2.2): Rv1308 (NP_215824.1, 549 aa)
  ATP + H2O + 4 H(+)(in) = ADP + phosphate + 5 H(+)(out)
- AtpD, FoF1-type ATP synthase, beta subunit (COG0055; EC 7.1.2.2): Rv1310 (NP_215826.1, 486 aa)
  ATP + H2O + 4 H(+)(in) = ADP + phosphate + 5 H(+)(out)
- AtpG, FoF1-type ATP synthase, gamma subunit (COG0224; EC 7.1.2.2): Rv1309 (NP_215825.1, 305 aa)
  ATP + H2O + 4 H(+)(in) = ADP + phosphate + 5 H(+)(out)
- AtpH, FoF1-type ATP synthase, delta subunit (COG0712; EC 7.1.2.2): Rv1307 (NP_215823.1, 446 aa)
  ATP + H2O + 4 H(+)(in) = ADP + phosphate + 5 H(+)(out)
- AtpC, FoF1-type ATP synthase, epsilon subunit (COG0355; EC 7.1.2.2): Rv1311 (NP_215827.1, 121 aa)
  ATP + H2O + 4 H(+)(in) = ADP + phosphate + 5 H(+)(out)
- AtpB, FoF1-type ATP synthase, membrane subunit a (COG0356; EC 7.1.2.2): Rv1304 (NP_215820.1, 250 aa)
  ATP + H2O + 4 H(+)(in) = ADP + phosphate + 5 H(+)(out)
- AtpF, FoF1-type ATP synthase, membrane subunit b or b' (COG0711; EC 7.1.2.2): Rv1306 (NP_215822.1, 171 aa), Rv1307 (NP_215823.1, 446 aa)
  ATP + H2O + 4 H(+)(in) = ADP + phosphate + 5 H(+)(out)
- AtpE, FoF1-type ATP synthase, membrane subunit c/Archaeal/vacuolar-type H+-ATPase, subunit K (COG0636; EC 7.1.2.2): Rv1305 (NP_215821.1, 81 aa)
  ATP + H2O + 4 H(+)(in) = ADP + phosphate + 5 H(+)(out)
Not found in this genome: AtpI (COG3312), AtpZ (COG5336), Atp1 (COG5756), AtpR (COG5757)
